L-valine biosynthesis in Glarea lozoyensis 74030

Class: Amino-acid biosynthesis. Proteins placed by automatic annotation (unreviewed entries).

Sub-pathway: L-valine from pyruvate
Step 1 of 4: acetolactate synthase (EC 2.2.1.6). Genes: M7I_3285 (H0EL48)
  2 pyruvate + H(+) = (2S)-2-acetolactate + CO2 [RHEA:25249]
Step 2 of 4: ketol-acid reductoisomerase (NADP(+)) (EC 1.1.1.86); ketol-acid reductoisomerase [NAD(P)(+)] (EC 1.1.1.383). Genes: M7I_7510 (H0EXH4)
  (2R)-2,3-dihydroxy-3-methylbutanoate + NADP(+) = (2S)-2-acetolactate + NADPH + H(+) [RHEA:22068]
  (2R,3R)-2,3-dihydroxy-3-methylpentanoate + NADP(+) = (S)-2-ethyl-2-hydroxy-3-oxobutanoate + NADPH + H(+) [RHEA:13493]
Step 3 of 4: dihydroxy-acid dehydratase (EC 4.2.1.9). Genes: M7I_5601 (H0ESC2)
  (2R,3R)-2,3-dihydroxy-3-methylpentanoate = (S)-3-methyl-2-oxopentanoate + H2O [RHEA:27694]
  (2R)-2,3-dihydroxy-3-methylbutanoate = 3-methyl-2-oxobutanoate + H2O [RHEA:24809]
